Glyoxylate and dicarboxylate metabolism in Selenomonas bovis 8 14 1
Subsystem of AGORA2 Selenomonas bovis 8 14 1, a genome-scale metabolic model of Selenomonas bovis 8 14 1, version 2.01. It holds 8 reactions and 9 genes.

reaction | equation | compartment | EC | gene rule | PMID
Formate Dehydrogenase | Formate + Nicotinamide adenine dinucleotide -> Carbon dioxide + Nicotinamide adenine dinucleotide - reduced | cytosol | 1.2.1.2 | T485_RS0104380 | -
Phosphoglycolate Phosphatase | 2-phosphonatoglycolate(3-) + Water -> glycolate + hydrogenphosphate | cytosol | 3.1.3.18 | T485_RS0110685 or T485_RS0112220 | -
Glycolate oxidase | glycolate + O2 -> glyoxylate + Hydrogen peroxide | cytosol | 1.1.3.15 | T485_RS0100865 and (T485_RS0100795 or T485_RS0100650) | -
Glyoxylate Oxidase | glyoxylate + Water + Nicotinamide adenine dinucleotide -> 2 proton + Nicotinamide adenine dinucleotide - reduced + oxalate(2-) | cytosol | - | T485_RS0100800 | -
Glycolate oxidase | glycolate + Ubiquinone-8 -> glyoxylate + Ubiquinol-8 | cytosol | 1.1.3.15 | (T485_RS0100650 or T485_RS0100795) and unknown genes | -
Glycolate oxidase | glycolate + Menaquinone 8 -> glyoxylate + Menaquinol 8 | cytosol | 1.1.3.15 | unknown genes and (T485_RS0100650 or T485_RS0100795) | -
Glycolate oxidase | 2-Demethylmenaquinone 8 + glycolate -> 2-Demethylmenaquinol 8 + glyoxylate | cytosol | 1.1.3.15 | (T485_RS0100650 or T485_RS0100795) and unknown genes | -
L(+)-tartrate dehydratase | L-tartrate -> Water + Oxaloacetate | cytosol | 4.2.1.32 | T485_RS0107090 or T485_RS0107095 | -